# RNA processing > organelle machinery > post-transcriptional gene expression regulation > plastidial transcript stability factor (HCF107)

Organism: Trochodendron aralioides
Source: MapMan bin assignment (PLAZA 5.0)

Genes assigned to this bin (1):
- TAR362G0296

Identifier: 16.11.5.5
Parent bin: RNA processing > organelle machinery > post-transcriptional gene expression regulation
